A KEGG organism pathway
Organism: Brucella suis 1330 (Prokaryotes > Bacteria > Alphaproteobacteria > Brucella)
The steps and any description are KEGG's general ones. This genome's genes are matched to them by orthology.

[Reaction sequence 1]
(1) Uracil <=> 5,6-Dihydrouracil. 5,6-Dihydrouracil + NAD+ <=> Uracil + NADH + H+ (R00977, EC 1.3.1.1). Catalysed by dihydropyrimidine dehydrogenase (NAD+) subunit PreT: BR0283; dihydropyrimidine dehydrogenase (NAD+) subunit PreA: BR0282.
(2) 5,6-Dihydrouracil <=> 3-Ureidopropionate. 5,6-Dihydrouracil + H2O <=> 3-Ureidopropionate (R02269, EC 3.5.2.2). Catalysed by dihydropyrimidinase: dhT (BR0278).
(3) 3-Ureidopropionate <=> beta-Alanine. 3-Ureidopropionate + H2O <=> beta-Alanine + CO2 + Ammonia (R00905, EC 3.5.1.6). Catalysed by beta-ureidopropionase / N-carbamoyl-L-amino-acid hydrolase: BR0279.
(4) New starting compound: Thymine => (R)-5,6-Dihydrothymine. (R)-5,6-Dihydrothymine + NAD+ <=> Thymine + NADH + H+ (R11026, EC 1.3.1.1). Catalysed by dihydropyrimidine dehydrogenase (NAD+) subunit PreT: BR0283; dihydropyrimidine dehydrogenase (NAD+) subunit PreA: BR0282.
(5) (R)-5,6-Dihydrothymine => (R)-3-Ureidoisobutyrate. (R)-5,6-Dihydrothymine + H2O <=> (R)-3-Ureidoisobutyrate (R03055, EC 3.5.2.2). Catalysed by dihydropyrimidinase: dhT.
(6) (R)-3-Ureidoisobutyrate => (R)-3-Amino-2-methylpropanoate. (R)-3-Ureidoisobutyrate + H2O <=> (R)-3-Amino-2-methylpropanoate + CO2 + Ammonia (R04666, EC 3.5.1.6). Catalysed by beta-ureidopropionase / N-carbamoyl-L-amino-acid hydrolase: BR0279.

[Further reactions]
- Propanoyl-CoA <=> Propenoyl-CoA. Electron-transferring flavoprotein + Propanoyl-CoA <=> Reduced electron-transferring flavoprotein + Propenoyl-CoA (R04432, EC 1.3.8.1). Catalysed by butyryl-CoA dehydrogenase: BRA0447.
- Propenoyl-CoA <=> 3-Hydroxypropionyl-CoA. 3-Hydroxypropionyl-CoA <=> Propenoyl-CoA + H2O (R03045, EC 4.2.1.17). Catalysed by enoyl-CoA hydratase: BR2184, BRA0222, BRA1087; 3-hydroxyacyl-CoA dehydrogenase / enoyl-CoA hydratase / 3-hydroxybutyryl-CoA epimerase: fadB (BRA0793).
- 3-Oxopropanoate => Acetyl-CoA. 3-Oxopropanoate + CoA + NAD+ <=> Acetyl-CoA + CO2 + NADH + H+ (R00705, EC 1.2.1.18, 1.2.1.27). Catalysed by malonate-semialdehyde dehydrogenase (acetylating) / methylmalonate-semialdehyde dehydrogenase: mmsA (BR1832).
- 3-Oxopropanoate => Acetyl-CoA. 3-Oxopropanoate + CoA + NADP+ <=> Acetyl-CoA + CO2 + NADPH + H+ (R00706, EC 1.2.1.18). Catalysed by malonate-semialdehyde dehydrogenase (acetylating) / methylmalonate-semialdehyde dehydrogenase: mmsA.
- 3-Oxopropanoate <=> beta-Alanine. L-Alanine + 3-Oxopropanoate <=> Pyruvate + beta-Alanine (R00907, EC 2.6.1.18). Catalysed by beta-alanine--pyruvate transaminase: BRA0926.
- beta-Alanine => Pantothenate. ATP + (R)-Pantoate + beta-Alanine <=> AMP + Diphosphate + Pantothenate (R02473, EC 6.3.2.1). Catalysed by pantoate--beta-alanine ligase: panC (BR0329).
- 3-Aminopropanal => beta-Alanine. 3-Aminopropanal + NAD+ + H2O <=> beta-Alanine + NADH + H+ (R00904, EC 1.2.1.3). Catalysed by aldehyde dehydrogenase (NAD+): BRA0673, BRA1014.
- 4-Aminobutyraldehyde => 4-Aminobutanoate. 4-Aminobutyraldehyde + NAD+ + H2O <=> 4-Aminobutanoate + NADH + H+ (R02549, EC 1.2.1.3). Catalysed by aldehyde dehydrogenase (NAD+): BRA0673, BRA1014.

The pathway described above: beta-Alanine metabolism - Brucella suis 1330
KEGG pathway bms00410
Class: Metabolism > Metabolism of other amino acids

[Modules complete in this genome]
- Pyrimidine degradation, uracil => beta-alanine, thymine => 3-aminoisobutanoate (M00046)
